Glycine cleavage in Mycobacteroides abscessus ATCC 19977

Genome GCF_000069185.1 (Actinomycetota); 5 of 5 orthologous groups present.

- GcvP1, Glycine cleavage system protein P (pyridoxal-binding), N-terminal domain (COG0403; EC 1.4.4.2): MAB_RS12275 (WP_005088877.1, 955 aa)
  N(6)-[(R)-lipoyl]-L-lysyl-[glycine-cleavage complex H protein] + glycine + H(+) = N(6)-[(R)-S(8)-aminomethyldihydrolipoyl]-L-lysyl-[glycine-cleavage complex H protein] + CO2
- GcvP2, Glycine cleavage system protein P (pyridoxal-binding), C-terminal domain (COG1003; EC 1.4.4.2): MAB_RS12275 (WP_005088877.1, 955 aa)
  N(6)-[(R)-lipoyl]-L-lysyl-[glycine-cleavage complex H protein] + glycine + H(+) = N(6)-[(R)-S(8)-aminomethyldihydrolipoyl]-L-lysyl-[glycine-cleavage complex H protein] + CO2
- GcvT, Glycine cleavage system protein T (aminomethyltransferase) (COG0404; EC 2.1.2.10): MAB_RS09980 (WP_005085318.1, 364 aa)
  N(6)-[(R)-S(8)-aminomethyldihydrolipoyl]-L-lysyl-[protein] + (6S)-5,6,7,8-tetrahydrofolate = N(6)-[(R)-dihydrolipoyl]-L-lysyl-[protein] + (6R)-5,10-methylene-5,6,7,8-tetrahydrofolate + NH4(+)
- GcvH, Glycine cleavage system protein H (lipoate-binding) (COG0509): MAB_RS12250 (WP_005079361.1, 131 aa)
- Lpd, Dihydrolipoyl dehydrogenase (COG1249; EC 1.8.1.4): MAB_RS00050 (WP_012296234.1, 472 aa), MAB_RS00065 (WP_012296237.1, 450 aa), MAB_RS00460 (WP_005086123.1, 467 aa), MAB_RS04685 (WP_005113319.1, 459 aa), MAB_RS15290 (WP_005122918.1, 458 aa), MAB_RS15380 (WP_005081884.1, 483 aa), MAB_RS18535 (WP_005080749.1, 471 aa), MAB_RS20925 (WP_005085912.1, 465 aa)
  N(6)-[(R)-dihydrolipoyl]-L-lysyl-[protein] + NAD(+) = N(6)-[(R)-lipoyl]-L-lysyl-[protein] + NADH + H(+)
